Organism: Capsicum annuum
Source: MapMan bin assignment (PLAZA 5.0)

Genes assigned to this bin (2):
- CAN.G131.3
- CAN.G174.1

MapMan bin: RNA biosynthesis > organelle machinery > RNA polymerase activities > plastid-encoded RNA polymerase (PEP) complex > essential co-factor components > component PAP4/FSD3
Identifier: 15.6.1.2.2.4
Parent bin: RNA biosynthesis > organelle machinery > RNA polymerase activities > plastid-encoded RNA polymerase (PEP) complex > essential co-factor components
